L-kynurenine degradation in Prunella fulvescens

Class: Amino-acid degradation. Proteins placed by automatic annotation (unreviewed entries).

Sub-pathway: kynurenate from L-kynurenine
Step 1 of 2: kynurenine--oxoglutarate transaminase (EC 2.6.1.7); cysteine-S-conjugate beta-lyase (EC 4.4.1.13); kynurenine--glyoxylate transaminase (EC 2.6.1.63). Genes: Kyat3 (PRUFUL_R13488, A0A7L2ZVL6)
  L-kynurenine + 2-oxoglutarate = kynurenate + L-glutamate + H2O [RHEA:65560]
  an S-substituted L-cysteine + H2O = a thiol + pyruvate + NH4(+) [RHEA:18121]
  L-kynurenine + glyoxylate = kynurenate + glycine + H2O [RHEA:65896]
  3-hydroxy-L-kynurenine + glyoxylate = xanthurenate + glycine + H2O [RHEA:65900]
